Pantothenate biosynthesis III

Organism: Ipomoea triloba
Source: Plant Reactome R-ITR-1119568; GO: pantothenate biosynthetic process (GO:0015940)

Inferred computationally, by protein orthology, from the curated rice pathway; names of forms and residue numbers follow that pathway's proteins.

Parent pathway: Cofactor biosyntheses

Steps:

(1) pantoyl lactone+beta-alanine->pantothenate
Inputs: pantoyl lactone + b-Ala
Outputs: PanK
Takes place in: cytosol
Enzyme or catalyst: LOC116025091, pantoate-beta-alanine ligase activity (EC 6.3.2.1)
Where:
  pantoyl lactone = (R)-pantolactone
  b-Ala = beta-alanine zwitterion
  PanK = (R)-pantothenate
Leads on, in another pathway, to: Pantothenate kinase (in Pantothenate and coenzyme A biosynthesis III)

Participating genes (1): LOC116025091